Organism: Lysobacter soli. Proteins placed by automatic annotation (unreviewed entries).

Sub-pathway: (R)-pantoate from 3-methyl-2-oxobutanoate
Step 1 of 2: 3-methyl-2-oxobutanoate hydroxymethyltransferase (EC 2.1.2.11). Genes: panB (DX912_01740, A0A3D8VJL2)
  (6R)-5,10-methylene-5,6,7,8-tetrahydrofolate + 3-methyl-2-oxobutanoate + H2O = 2-dehydropantoate + (6S)-5,6,7,8-tetrahydrofolate [RHEA:11824]
Step 2 of 2: 2-dehydropantoate 2-reductase (EC 1.1.1.169). Genes: DX912_13780 (A0A3D8VBG7)
  (R)-pantoate + NADP(+) = 2-dehydropantoate + NADPH + H(+) [RHEA:16233]

Sub-pathway: beta-alanine from L-aspartate
Step 1 of 1: aspartate 1-decarboxylase (EC 4.1.1.11). Genes: panD (DX912_01730, A0A3D8VK28)
  L-aspartate + H(+) = beta-alanine + CO2 [RHEA:19497]

Sub-pathway: (R)-pantothenate from (R)-pantoate and beta-alanine
Step 1 of 1: pantoate--beta-alanine ligase (AMP-forming) (EC 6.3.2.1). Genes: panC (DX912_01735, A0A3D8VJF7)
  (R)-pantoate + beta-alanine + ATP = (R)-pantothenate + AMP + diphosphate + H(+) [RHEA:10912]

Pathway: (R)-pantothenate biosynthesis (cofactor biosynthesis) in Lysobacter soli.
